GDP-alpha-D-mannose biosynthesis in Cryobacterium tagatosivorans

Class: Nucleotide-sugar biosynthesis. Proteins placed by automatic annotation (unreviewed entries).

Other members. Genes: E3O23_15385 (A0A4R8UBL9)
